# Redox homeostasis > thiol-based redox regulation > thioredoxin reductase activities

Organism: Citrus clementina
Source: MapMan bin assignment (PLAZA 5.0)

Redox homeostasis > thiol-based redox regulation > thioredoxin reductase activities > NADPH-dependent thioredoxin reductase (2):
- LOC18035778 (thioredoxin reductase NTRB)
- LOC18031501 (thioredoxin reductase NTRC)

Redox homeostasis > thiol-based redox regulation > thioredoxin reductase activities > ferredoxin-dependent thioredoxin reductase (FTR) complex (2):
- LOC18038724 (ferredoxin-thioredoxin reductase catalytic chain, chloroplastic)
- LOC18050600 (ferredoxin-thioredoxin reductase, variable chain)

Identifier: 10.4.1
Parent bin: Redox homeostasis > thiol-based redox regulation
Child terms with annotated genes: Redox homeostasis > thiol-based redox regulation > thioredoxin reductase activities > NADPH-dependent thioredoxin reductase (2); Redox homeostasis > thiol-based redox regulation > thioredoxin reductase activities > ferredoxin-dependent thioredoxin reductase (FTR) complex (2)
